Polypeptide chain elongation in Circinella minor

Class: Protein biosynthesis. Proteins placed by automatic annotation (unreviewed entries).

Member. Genes: INT45_008991 (A0A8H7S4C9), INT45_003366 (A0A8H7VKL9), INT45_006366 (A0A8H7VTY0)
  ATP + H2O = ADP + phosphate + H(+) [RHEA:13065]
Other members. Genes: MEF1 (INT45_004394, A0A8H7S6L1)
